Chromatin organisation > nucleosome remodeling > other chromatin remodeling activities > Rad5/16-like group > chromatin remodeling factor (Rad5-like)
Olea europaea, MapMan bin assignment (PLAZA 5.0)

Identifier: 12.4.8.3.2
Parent bin: Chromatin organisation > nucleosome remodeling > other chromatin remodeling activities > Rad5/16-like group

Genes assigned to this bin (2):
- Oeu005442.1
- Oeu060519.1
